UMP biosynthesis via de novo pathway in Caenorhabditis brenneri

Class: Pyrimidine metabolism. Proteins placed by automatic annotation (unreviewed entries).

Sub-pathway: (S)-dihydroorotate from bicarbonate
Step 2 of 3: aspartate carbamoyltransferase (EC 2.1.3.2); carbamoyl-phosphate synthase (glutamine-hydrolyzing) (EC 6.3.5.5); dihydroorotase (EC 3.5.2.3); carbamoyl-phosphate synthase (ammonia) (EC 6.3.4.16); glutaminase (EC 3.5.1.2). Genes: CAEBREN_30014 (G0N3L4), Cbn-pyr-1 (CAEBREN_05458, G0P6A6)
  carbamoyl phosphate + L-aspartate = N-carbamoyl-L-aspartate + phosphate + H(+) [RHEA:20013]
  hydrogencarbonate + L-glutamine + 2 ATP + H2O = carbamoyl phosphate + L-glutamate + 2 ADP + phosphate + 2 H(+) [RHEA:18633]
  (S)-dihydroorotate + H2O = N-carbamoyl-L-aspartate + H(+) [RHEA:24296]
  hydrogencarbonate + NH4(+) + 2 ATP = carbamoyl phosphate + 2 ADP + phosphate + 2 H(+) [RHEA:18029]
  L-glutamine + H2O = L-glutamate + NH4(+) [RHEA:15889]

Sub-pathway: orotate from (S)-dihydroorotate (quinone route)
Step 1 of 1: dihydroorotate dehydrogenase (quinone) (EC 1.3.5.2). Genes: CAEBREN_29879 (G0NLI8), CAEBREN_13926 (G0NPX1)
  (S)-dihydroorotate + a quinone = orotate + a quinol [RHEA:30187]

Not placed at a step:
Other members. Genes: Cbn-umps-1 (CAEBREN_21016, G0MLF0), CAEBREN_07309 (G0NJR0), CAEBREN_04240 (G0PDS0)
